# Styrene degradation - Sphingosinicella microcystinivorans
KEGG pathway smic00643
Organism: Sphingosinicella microcystinivorans (Prokaryotes > Bacteria > Alphaproteobacteria > Sphingosinicella)
Derived from the reference map by orthology, which does not show that the pathway is active here.
Class: Metabolism > Xenobiotics biodegradation and metabolism

Reactions
  Homogentisate => 4-Maleylacetoacetate. Homogentisate + Oxygen <=> 4-Maleylacetoacetate (R02519, EC 1.13.11.5). Catalysed by homogentisate 1,2-dioxygenase: SmB9_13680.
  4-Maleylacetoacetate <=> 4-Fumarylacetoacetate (R03181, EC 5.2.1.2). Catalysed by maleylacetoacetate isomerase: maiA (SmB9_05040).
  4-Fumarylacetoacetate => Fumarate + Acetoacetate. Acetoacetate + Fumarate <=> 4-Fumarylacetoacetate + H2O (R01364, EC 3.7.1.2). Catalysed by fumarylacetoacetate (FAA) hydrolase: SmB9_13660.
  Acrylamide => Acrylic acid. Acrylic acid + Ammonia <=> Acrylamide + H2O (R05551, EC 3.5.1.4). Catalysed by amidase: SmB9_19350, amiC (SmB9_29400), SmB9_16760, gatAX (SmB9_01690).
  2-Phenylacetamide => Phenylacetic acid. 2-Phenylacetamide + H2O <=> Phenylacetic acid + Ammonia (R02540, EC 3.5.1.4). Catalysed by amidase: SmB9_19350, amiC, SmB9_16760, gatAX.
